# Vesicle trafficking > endocytic trafficking > ubiquitylated cargo adaptation > cargo deubiquitination > deubiquitinase recruiting protein (BRO1)

Organism: Setaria italica
Source: MapMan bin assignment (PLAZA 5.0)

Genes assigned to this bin (1):
- Seita.9G207100

Identifier: 22.4.3.2.2
Parent bin: Vesicle trafficking > endocytic trafficking > ubiquitylated cargo adaptation > cargo deubiquitination
